Pathway: Viral life cycle - HIV-1 - Tunicatimonas pelagia
KEGG pathway tpel03250
Organism: Tunicatimonas pelagia (Prokaryotes > Bacteria > Bacteroidota > Tunicatimonas)
Genes are placed on KEGG's reference pathway by orthology. The organism may not use every step.
Class: Genetic Information Processing > Information processing in viruses

Genes
* P0M28_25410: peptidylprolyl isomerase [K03767; EC 5.2.1.8]
